Pathway: Lipoic acid metabolism - Demequina sediminis
KEGG pathway dss00785
Organism: Demequina sediminis (Prokaryotes > Bacteria > Actinomycetota > Demequina)
Projected from a reference pathway through KEGG orthologs, so not all of it need apply to this organism.
Only part of this genome's gene assignments is listed here.
Class: Metabolism > Metabolism of cofactors and vitamins

Lipoic acid biosynthesis, plants and bacteria, octanoyl-ACP => dihydrolipoyl-E2/H (module M00881, complete in this genome):
1. Octanoyl-[acp] => [Lipoyl-carrier protein E2]-N6-octanoyl-L-lysine. Octanoyl-[acp] + Lipoyl-carrier protein E2 <=> [Lipoyl-carrier protein E2]-N6-octanoyl-L-lysine + Acyl-carrier protein (R12427, EC 2.3.1.181). Catalysed by lipoyl(octanoyl) transferase: lipB (GCM25873_05850).
2. [Lipoyl-carrier protein E2]-N6-octanoyl-L-lysine => Enzyme N6-(dihydrolipoyl)lysine. [Lipoyl-carrier protein E2]-N6-octanoyl-L-lysine + [Fe-S] cluster scaffold protein carrying a [4Fe-4S]2+ cluster + 2 S-Adenosyl-L-methionine + 2 Reduced [2Fe-2S] ferredoxin + 8 H+ <=> Enzyme N6-(dihydrolipoyl)lysine + [Fe-S] cluster scaffold protein + 2 Hydrogen sulfide + 4 Fe2+ + 2 L-Methionine + 2 5'-Deoxyadenosine + 2 Oxidized [2Fe-2S] ferredoxin (R12423, EC 2.8.1.8). Catalysed by lipoyl synthase: lipA (GCM25873_05840).
3. From the substrate of step 1: Octanoyl-[acp] => [Glycine cleavage system H]-N6-octanoyl-L-lysine. Octanoyl-[acp] + Glycine cleavage system H <=> [Glycine cleavage system H]-N6-octanoyl-L-lysine + Acyl-carrier protein (R12428, EC 2.3.1.181). Catalysed by lipoyl(octanoyl) transferase: lipB.
4. [Glycine cleavage system H]-N6-octanoyl-L-lysine => Dihydrolipoylprotein. [Glycine cleavage system H]-N6-octanoyl-L-lysine + [Fe-S] cluster scaffold protein carrying a [4Fe-4S]2+ cluster + 2 S-Adenosyl-L-methionine + 2 Reduced [2Fe-2S] ferredoxin + 8 H+ <=> Dihydrolipoylprotein + [Fe-S] cluster scaffold protein + 2 Hydrogen sulfide + 4 Fe2+ + 2 L-Methionine + 2 5'-Deoxyadenosine + 2 Oxidized [2Fe-2S] ferredoxin (R12424, EC 2.8.1.8). Catalysed by lipoyl synthase: lipA.

Glycine cleavage system (module M00621, partly present):
1. Glycine + Lipoylprotein => [Protein]-S8-aminomethyldihydrolipoyllysine + CO2. Reaction R03425.
2. [Protein]-S8-aminomethyldihydrolipoyllysine + Tetrahydrofolate <=> Dihydrolipoylprotein + 5,10-Methylenetetrahydrofolate + Ammonia (R04125, EC 2.1.2.10). Catalysed by glycine cleavage system T protein (aminomethyltransferase): gcvT (GCM25873_20940).
3. Dihydrolipoylprotein <=> Lipoylprotein. Dihydrolipoylprotein + NAD+ <=> Lipoylprotein + NADH + H+ (R03815, EC 1.8.1.4). Catalysed by dihydrolipoyl dehydrogenase: pdhD (GCM25873_05910).
4. From the substrate of step 2: Glycine + Tetrahydrofolate => Ammonia + 5,10-Methylenetetrahydrofolate. Glycine + Tetrahydrofolate + NAD+ <=> 5,10-Methylenetetrahydrofolate + Ammonia + CO2 + NADH + H+ (R01221, EC 1.4.1.27). Catalysed by dihydrolipoyl dehydrogenase: pdhD; glycine cleavage system T protein (aminomethyltransferase): gcvT; glycine cleavage system H protein: gcvH (GCM25873_20930).

Further reactions:
Pyruvate + Thiamin diphosphate => 2-(alpha-Hydroxyethyl)thiamine diphosphate. Pyruvate + Thiamin diphosphate <=> 2-(alpha-Hydroxyethyl)thiamine diphosphate + CO2 (R00014, EC 1.2.4.1). Catalysed by pyruvate dehydrogenase E1 component: GCM25873_05220.
2-(alpha-Hydroxyethyl)thiamine diphosphate + Enzyme N6-(lipoyl)lysine <=> [Dihydrolipoyllysine-residue acetyltransferase] S-acetyldihydrolipoyllysine + Thiamin diphosphate (R03270, EC 1.2.4.1). Catalysed by pyruvate dehydrogenase E1 component: GCM25873_05220.
Enzyme N6-(dihydrolipoyl)lysine <=> Enzyme N6-(lipoyl)lysine. Enzyme N6-(dihydrolipoyl)lysine + NAD+ <=> Enzyme N6-(lipoyl)lysine + NADH + H+ (R07618, EC 1.8.1.4). Catalysed by dihydrolipoyl dehydrogenase: pdhD.
Links Thiamin diphosphate + 3-Methyl-2-oxobutanoic acid and 2-Methyl-1-hydroxypropyl-ThPP. 3-Methyl-2-oxobutanoic acid + Thiamin diphosphate <=> 2-Methyl-1-hydroxypropyl-ThPP + CO2 (R07599, EC 1.2.4.4). Catalysed by 2-oxoisovalerate dehydrogenase E1 component subunit beta: GCM25873_22580.
Links 2-Methyl-1-hydroxypropyl-ThPP + Enzyme N6-(lipoyl)lysine and Thiamin diphosphate + [Dihydrolipoyllysine-residue (2-methylpropanoyl)transferase] S-(2-methylpropanoyl)dihydrolipoyllysine. 2-Methyl-1-hydroxypropyl-ThPP + Enzyme N6-(lipoyl)lysine <=> [Dihydrolipoyllysine-residue (2-methylpropanoyl)transferase] S-(2-methylpropanoyl)dihydrolipoyllysine + Thiamin diphosphate (R07600, EC 1.2.4.4). Catalysed by 2-oxoisovalerate dehydrogenase E1 component subunit beta: GCM25873_22580.
Links Thiamin diphosphate + 4-Methyl-2-oxopentanoate and 3-Methyl-1-hydroxybutyl-ThPP. 4-Methyl-2-oxopentanoate + Thiamin diphosphate <=> 3-Methyl-1-hydroxybutyl-ThPP + CO2 (R07601, EC 1.2.4.4). Catalysed by 2-oxoisovalerate dehydrogenase E1 component subunit beta: GCM25873_22580.
Links 3-Methyl-1-hydroxybutyl-ThPP + Enzyme N6-(lipoyl)lysine and Thiamin diphosphate + [Dihydrolipoyllysine-residue (2-methylpropanoyl)transferase] S-(3-methylbutanoyl)dihydrolipoyllysine. 3-Methyl-1-hydroxybutyl-ThPP + Enzyme N6-(lipoyl)lysine <=> [Dihydrolipoyllysine-residue (2-methylpropanoyl)transferase] S-(3-methylbutanoyl)dihydrolipoyllysine + Thiamin diphosphate (R07602, EC 1.2.4.4). Catalysed by 2-oxoisovalerate dehydrogenase E1 component subunit beta: GCM25873_22580.
Links Thiamin diphosphate + (S)-3-Methyl-2-oxopentanoic acid and 2-Methyl-1-hydroxybutyl-ThPP. (S)-3-Methyl-2-oxopentanoic acid + Thiamin diphosphate <=> 2-Methyl-1-hydroxybutyl-ThPP + CO2 (R07603, EC 1.2.4.4). Catalysed by 2-oxoisovalerate dehydrogenase E1 component subunit beta: GCM25873_22580.
Links 2-Methyl-1-hydroxybutyl-ThPP + Enzyme N6-(lipoyl)lysine and Thiamin diphosphate + [Dihydrolipoyllysine-residue (2-methylpropanoyl)transferase] S-(2-methylbutanoyl)dihydrolipoyllysine. 2-Methyl-1-hydroxybutyl-ThPP + Enzyme N6-(lipoyl)lysine <=> [Dihydrolipoyllysine-residue (2-methylpropanoyl)transferase] S-(2-methylbutanoyl)dihydrolipoyllysine + Thiamin diphosphate (R07604, EC 1.2.4.4). Catalysed by 2-oxoisovalerate dehydrogenase E1 component subunit beta: GCM25873_22580.
(R)-Lipoate => Lipoyl-AMP. ATP + (R)-Lipoate <=> Diphosphate + Lipoyl-AMP (R07770, EC 6.3.1.20). Catalysed by lipoate---protein ligase: GCM25873_02620.
Octanoic acid => [Lipoyl-carrier protein E2]-N6-octanoyl-L-lysine. ATP + Octanoic acid + Lipoyl-carrier protein E2 <=> [Lipoyl-carrier protein E2]-N6-octanoyl-L-lysine + AMP + Diphosphate (R12429, EC 6.3.1.20). Catalysed by lipoate---protein ligase: GCM25873_02620.
(R)-Lipoate => Lipoylprotein. ATP + (R)-Lipoate + Glycine cleavage system H <=> Lipoylprotein + AMP + Diphosphate (R12433, EC 6.3.1.20). Catalysed by lipoate---protein ligase: GCM25873_02620.
Dihydrolipoate => Dihydrolipoyl-AMP. ATP + Dihydrolipoate <=> Dihydrolipoyl-AMP + Diphosphate (R12434). Catalysed by lipoate---protein ligase: GCM25873_02620.
(R)-Lipoate => Enzyme N6-(lipoyl)lysine. ATP + (R)-Lipoate + Lipoyl-carrier protein E2 <=> Enzyme N6-(lipoyl)lysine + AMP + Diphosphate (R12449, EC 6.3.1.20). Catalysed by lipoate---protein ligase: GCM25873_02620.

Modules complete in this genome:
Lipoic acid biosynthesis, plants and bacteria, octanoyl-ACP => dihydrolipoyl-E2/H (M00881)
